MapMan bin: RNA processing > pre-mRNA splicing > spliceosome-associated non-snRNP factor activities > splicing regulatory kinase (PRP4K)
Species: Sorghum bicolor
Database: MapMan bin assignment (PLAZA 5.0)
Identifier: 16.2.6.8
Parent bin: RNA processing > pre-mRNA splicing > spliceosome-associated non-snRNP factor activities

Genes assigned to this bin (2):
- LOC8065266 (serine/threonine-protein kinase prpf4B)
- LOC8071026 (serine/threonine-protein kinase prp4)
